Target: Ctnnd2
Organism: Rattus norvegicus (translated from human by orthology)
Evidence: text mining, prediction, high-throughput screens or automatic expansion of pathway diagrams; not curated as such by hand
Identifier: F1M787

Text-mined or predicted regulation:
1. Mapk8 acts on Ctnnd2 [NetworKIN; PMID 17570479]
2. Prkcb (Protein kinase C beta type) acts on Ctnnd2 [NetworKIN; PMID 17570479]
3. Rps6ka3 acts on Ctnnd2 [NetworKIN; PMID 17570479]
4. A0A0G2JSI8 induces transcription of Ctnnd2 [ExTRI, ReMap, DoRothEA confidence D; PMID 22261283]
5. Spi1 induces transcription of Ctnnd2 [ExTRI; PMID 21106062]
6. Transcription factors without a cited paper, each regulates transcription of Ctnnd2: A0A0G2JXN7, Pou4f2 [JASPAR, ReMap, DoRothEA confidence C]; A0A8I5ZMQ8, Foxa1, Gata3, Mitf, Runx1, Tfap2c [PAZAR, ReMap, DoRothEA confidence B]; A0A8I6ADX8, A0A8I6APA0, A6HB98, A6HC66, A6ILF7, A6JL60, A6JXS1, A6K0R2, A6K7B1, Arnt, B0BMU5, Bmal1, Brf2, Clock, Erg, Esrra, Foxp1, Gata6, Gtf2b, Lef1, Mafb, Mafg, Mbd2, Meis1, Ncoa2, Ncoa3, Nme2, Nr2f2, Nr3c1, Onecut1, Pax8, Pdx1, Relb, Sox11, Terf2, Znf143 [ReMap, DoRothEA confidence D]; A6IHU9 [ARACNe-GTEx, PAZAR, ReMap, DoRothEA confidence B]; Egr1, Ets1, Fos, Gata2, Hnf4a, Prdm14, Tal1, Tp53 [PAZAR, DoRothEA confidence D]; Maff, Pou2f1 [HOCOMOCO, ReMap, DoRothEA confidence C]